Alkane degradation in Stutzerimonas stutzeri A1501

Class: Hydrocarbon metabolism. Proteins placed by automatic annotation (unreviewed entries).

Other members. Genes: rubA (PST_0437, A4VGP2)
